Pathway: Phenylalanine metabolism - Thalassiosira pseudonana
KEGG pathway tps00360
Organism: Thalassiosira pseudonana (Eukaryotes > Protists > Stramenopiles > Diatoms)
The steps and any description are KEGG's general ones. This genome's genes are matched to them by orthology.
Class: Metabolism > Amino acid metabolism

Reactions:
Phenylpyruvate <=> L-Phenylalanine. L-Phenylalanine + 2-Oxoglutarate <=> Phenylpyruvate + L-Glutamate (R00694, EC 2.6.1.1, 2.6.1.5, 2.6.1.9). Catalysed by tyrosine aminotransferase: THAPSDRAFT_268594; histidinol-phosphate aminotransferase: THAPSDRAFT_26560; aspartate aminotransferase, mitochondrial: AAT2 (THAPSDRAFT_31424), AAT1_2 (THAPS_269248); bifunctional aspartate aminotransferase and glutamate/aspartate-prephenate aminotransferase: THAPSDRAFT_12030.
Phenylpyruvate => 2-Hydroxyphenylacetate. Phenylpyruvate + Oxygen <=> 2-Hydroxyphenylacetate + CO2 (R01372, EC 1.13.11.27). Catalysed by 4-hydroxyphenylpyruvate dioxygenase: HDP1 (THAPSDRAFT_32153).
L-Phenylalanine => 2-Phenylacetamide. L-Phenylalanine + Oxygen <=> 2-Phenylacetamide + CO2 (R00698, EC 1.11.1.21). Catalysed by catalase-peroxidase: THAPSDRAFT_11615.
L-Phenylalanine => L-Tyrosine. Tetrahydrobiopterin + L-Phenylalanine + Oxygen <=> Dihydrobiopterin + L-Tyrosine + H2O (R01795, EC 1.14.16.1). Catalysed by phenylalanine-4-hydroxylase: PAH1 (THAPSDRAFT_bd415).
